# Bicd2
Organism: Mus musculus (translated from human by orthology)
Evidence: text mining, prediction, high-throughput screens or automatic expansion of pathway diagrams; not curated as such by hand
Identifier: Q921C5
Protein name: Protein bicaudal D homolog 2

Text-mined or predicted regulation:
Mapk9 (Mitogen-activated protein kinase 9) acts on Bicd2 [NetworKIN; PMID 17570479]
Transcription factors without a cited paper, each regulates transcription of Bicd2: Cebpa, Egr1, Esr1, Ets1, Fos, Foxa1, Gata3, Mitf, Spi1, Tal1, Tfap2c [PAZAR, DoRothEA confidence D]; Tp63 [ReMap, DoRothEA confidence D]
Phosphorylation at Ser578 by Gsk3b [KEA; PMID 17570479]; Mapk9 [KEA; PMID 17570479]